Organism: Glycine soja
Source: PlantRegMap
Method: promoter motif matches that lie in conserved elements or pass the FunTFBS conservation filter

Targets with a functional binding site (FunTFBS) (125):
glysoja_000016, glysoja_000053, glysoja_001304, glysoja_001528, glysoja_002179, glysoja_002518, glysoja_002522, glysoja_002659, glysoja_002861, glysoja_002964, glysoja_003688, glysoja_003732, glysoja_003989, glysoja_004286, glysoja_005474, glysoja_005780, glysoja_006423, glysoja_006994, glysoja_007121, glysoja_007771, glysoja_008354, glysoja_008365, glysoja_008428, glysoja_008615, glysoja_009161,
glysoja_009162, glysoja_009163, glysoja_009740, glysoja_010680, glysoja_010926, glysoja_011788, glysoja_012224, glysoja_012407, glysoja_012699, glysoja_012873, glysoja_013515, glysoja_013734, glysoja_014109, glysoja_014121, glysoja_014708, glysoja_015112, glysoja_015831, glysoja_016010, glysoja_016059, glysoja_016121, glysoja_016643, glysoja_017292, glysoja_017621, glysoja_017625, glysoja_018127,
glysoja_019442, glysoja_019654, glysoja_019795, glysoja_020872, glysoja_021106, glysoja_021120, glysoja_021322, glysoja_022443, glysoja_023264, glysoja_023750, glysoja_024687, glysoja_024719, glysoja_024753, glysoja_024838, glysoja_025053, glysoja_025324, glysoja_026211, glysoja_026378, glysoja_026561, glysoja_027151, glysoja_027237, glysoja_028055, glysoja_029168, glysoja_029305, glysoja_029435,
glysoja_029464, glysoja_029708, glysoja_029999, glysoja_030242, glysoja_030686, glysoja_030718, glysoja_030918, glysoja_031074, glysoja_031778, glysoja_031794, glysoja_032243, glysoja_032314, glysoja_033349, glysoja_033790, glysoja_034059, glysoja_034207, glysoja_034280, glysoja_034322, glysoja_034735, glysoja_035102, glysoja_035237, glysoja_036182, glysoja_037459, glysoja_038693, glysoja_039061,
glysoja_039152, glysoja_039391, glysoja_039607, glysoja_039831, glysoja_039943, glysoja_040072, glysoja_040592, glysoja_040631, glysoja_040658, glysoja_040797, glysoja_041060, glysoja_041564, glysoja_041583, glysoja_041617, glysoja_042126, glysoja_042783, glysoja_042968, glysoja_043497, glysoja_043741, glysoja_044704, glysoja_044705, glysoja_046897, glysoja_047740, glysoja_048301, glysoja_049955

Targets with a motif in a conserved element (646):
glysoja_000018, glysoja_000020, glysoja_000050, glysoja_000106, glysoja_000144, glysoja_000356, glysoja_000468, glysoja_000578, glysoja_000681, glysoja_000837, glysoja_000842, glysoja_000862, glysoja_000909, glysoja_000957, glysoja_001017, glysoja_001028, glysoja_001232, glysoja_001391, glysoja_001450, glysoja_001524, glysoja_001533, glysoja_001604, glysoja_001607, glysoja_001675, glysoja_001715,
glysoja_001752, glysoja_001834, glysoja_001888, glysoja_001955, glysoja_001990, glysoja_002046, glysoja_002085, glysoja_002365, glysoja_002410, glysoja_002600, glysoja_002653, glysoja_002679, glysoja_002742, glysoja_002804, glysoja_002869, glysoja_002988, glysoja_003012, glysoja_003119, glysoja_003185, glysoja_003392, glysoja_003423, glysoja_003436, glysoja_003461, glysoja_003482, glysoja_003485,
glysoja_003544, glysoja_003554, glysoja_003772, glysoja_003827, glysoja_003867, glysoja_003963, glysoja_003973, glysoja_004148, glysoja_004184, glysoja_004187, glysoja_004302, glysoja_004486, glysoja_004526, glysoja_004550, glysoja_004576, glysoja_004607, glysoja_004608, glysoja_004609, glysoja_004737, glysoja_004821, glysoja_004855, glysoja_004864, glysoja_004901, glysoja_004925, glysoja_005045,
glysoja_005277, glysoja_005303, glysoja_005311, glysoja_005499, glysoja_005570, glysoja_005574, glysoja_005702, glysoja_005705, glysoja_005775, glysoja_005781, glysoja_005783, glysoja_005784, glysoja_005841, glysoja_005842, glysoja_005862, glysoja_006156, glysoja_006204, glysoja_006280, glysoja_006453, glysoja_006464, glysoja_006536, glysoja_006553, glysoja_006636, glysoja_006728, glysoja_006745,
glysoja_006803, glysoja_006903, glysoja_007084, glysoja_007109, glysoja_007209, glysoja_007210, glysoja_007249, glysoja_007253, glysoja_007292, glysoja_007524, glysoja_007574, glysoja_007613, glysoja_007767, glysoja_007792, glysoja_007880, glysoja_007887, glysoja_008104, glysoja_008189, glysoja_008256, glysoja_008307, glysoja_008359, glysoja_008425, glysoja_008458, glysoja_008536, glysoja_008573,
glysoja_008576, glysoja_008618, glysoja_008682, glysoja_008706, glysoja_008734, glysoja_008749, glysoja_008863, glysoja_008866, glysoja_008895, glysoja_008931, glysoja_008957, glysoja_009052, glysoja_009138, glysoja_009217, glysoja_009235, glysoja_009243, glysoja_009354, glysoja_009385, glysoja_009415, glysoja_009419, glysoja_009527, glysoja_009631, glysoja_009655, glysoja_009718, glysoja_009921,
glysoja_009949, glysoja_009986, glysoja_010028, glysoja_010035, glysoja_010097, glysoja_010286, glysoja_010294, glysoja_010335, glysoja_010677, glysoja_010749, glysoja_010752, glysoja_010907, glysoja_010958, glysoja_010988, glysoja_011026, glysoja_011029, glysoja_011034, glysoja_011192, glysoja_011524, glysoja_011623, glysoja_011842, glysoja_011902, glysoja_012077, glysoja_012179, glysoja_012211,
glysoja_012328, glysoja_012339, glysoja_012400, glysoja_012522, glysoja_012578, glysoja_012910, glysoja_012916, glysoja_012973, glysoja_013052, glysoja_013062, glysoja_013090, glysoja_013449, glysoja_013457, glysoja_013503, glysoja_013603, glysoja_013636, glysoja_013656, glysoja_013682, glysoja_013690, glysoja_013753, glysoja_013796, glysoja_013963, glysoja_014108, glysoja_014154, glysoja_014304,
glysoja_014311, glysoja_014427, glysoja_014515, glysoja_014586, glysoja_014714, glysoja_014738, glysoja_014742, glysoja_014761, glysoja_014764, glysoja_014796, glysoja_014816, glysoja_014920, glysoja_014938, glysoja_015031, glysoja_015078, glysoja_015091, glysoja_015142, glysoja_015263, glysoja_015344, glysoja_015394, glysoja_015440, glysoja_015471, glysoja_015623, glysoja_015783, glysoja_015814,
glysoja_015945, glysoja_015989, glysoja_016046, glysoja_016113, glysoja_016125, glysoja_016206, glysoja_016267, glysoja_016319, glysoja_016350, glysoja_016504, glysoja_016572, glysoja_016600, glysoja_016740, glysoja_016772, glysoja_016825, glysoja_016827, glysoja_016879, glysoja_016883, glysoja_016983, glysoja_017063, glysoja_017139, glysoja_017158, glysoja_017275, glysoja_017449, glysoja_017494,
glysoja_017533, glysoja_017547, glysoja_017554, glysoja_017594, glysoja_017690, glysoja_017805, glysoja_017842, glysoja_017947, glysoja_018053, glysoja_018066, glysoja_018189, glysoja_018205, glysoja_018500, glysoja_018529, glysoja_018530, glysoja_018572, glysoja_018663, glysoja_019182, glysoja_019244, glysoja_019276, glysoja_019313, glysoja_019512, glysoja_019514, glysoja_019564, glysoja_019565,
glysoja_019585, glysoja_019625, glysoja_019630, glysoja_019700, glysoja_019708, glysoja_019759, glysoja_019908, glysoja_019925, glysoja_019999, glysoja_020068, glysoja_020130, glysoja_020157, glysoja_020308, glysoja_020325, glysoja_020364, glysoja_020368, glysoja_020402, glysoja_020417, glysoja_020425, glysoja_020521, glysoja_020646, glysoja_020730, glysoja_020928, glysoja_020967, glysoja_021045,
glysoja_021063, glysoja_021112, glysoja_021210, glysoja_021238, glysoja_021287, glysoja_021315, glysoja_021400, glysoja_021442, glysoja_021470, glysoja_021557, glysoja_021663, glysoja_021778, glysoja_021990, glysoja_022004, glysoja_022193, glysoja_022226, glysoja_022236, glysoja_022334, glysoja_022529, glysoja_022580, glysoja_022620, glysoja_022662, glysoja_022677, glysoja_022781, glysoja_022783,
glysoja_022850, glysoja_022945, glysoja_023020, glysoja_023081, glysoja_023215, glysoja_023246, glysoja_023271, glysoja_023304, glysoja_023368, glysoja_023375, glysoja_023426, glysoja_023510, glysoja_023623, glysoja_023812, glysoja_023854, glysoja_023896, glysoja_024043, glysoja_024077, glysoja_024089, glysoja_024097, glysoja_024396, glysoja_024420, glysoja_024421, glysoja_024521, glysoja_024588,
glysoja_024710, glysoja_024711, glysoja_024849, glysoja_024900, glysoja_024918, glysoja_024934, glysoja_025032, glysoja_025067, glysoja_025202, glysoja_025217, glysoja_025236, glysoja_025237, glysoja_025299, glysoja_025316, glysoja_025358, glysoja_025382, glysoja_025453, glysoja_025473, glysoja_025474, glysoja_025538, glysoja_025612, glysoja_025739, glysoja_025825, glysoja_025947, glysoja_025970,
glysoja_026020, glysoja_026187, glysoja_026272, glysoja_026305, glysoja_026399, glysoja_026412, glysoja_026452, glysoja_026740, glysoja_026759, glysoja_026767, glysoja_026781, glysoja_026791, glysoja_026814, glysoja_026937, glysoja_027002, glysoja_027038, glysoja_027064, glysoja_027125, glysoja_027155, glysoja_027165, glysoja_027225, glysoja_027268, glysoja_027300, glysoja_027331, glysoja_027597,
glysoja_027647, glysoja_027667, glysoja_027796, glysoja_027818, glysoja_027870, glysoja_027932, glysoja_027939, glysoja_027945, glysoja_028108, glysoja_028122, glysoja_028146, glysoja_028251, glysoja_028345, glysoja_028396, glysoja_028460, glysoja_028461, glysoja_028558, glysoja_028638, glysoja_028652, glysoja_028675, glysoja_028703, glysoja_028791, glysoja_028896, glysoja_028909, glysoja_028922,
glysoja_028968, glysoja_029025, glysoja_029053, glysoja_029073, glysoja_029084, glysoja_029207, glysoja_029365, glysoja_029432, glysoja_029617, glysoja_029782, glysoja_029898, glysoja_030038, glysoja_030064, glysoja_030195, glysoja_030271, glysoja_030321, glysoja_030322, glysoja_030388, glysoja_030473, glysoja_030492, glysoja_030665, glysoja_030770, glysoja_030804, glysoja_030848, glysoja_030880,
glysoja_031064, glysoja_031109, glysoja_031167, glysoja_031476, glysoja_031573, glysoja_031636, glysoja_031643, glysoja_031648, glysoja_031665, glysoja_031688, glysoja_031859, glysoja_032026, glysoja_032236, glysoja_032293, glysoja_032307, glysoja_032410, glysoja_032526, glysoja_032532, glysoja_032632, glysoja_032640, glysoja_032675, glysoja_032736, glysoja_032848, glysoja_032866, glysoja_032926,
glysoja_033122, glysoja_033364, glysoja_033381, glysoja_033473, glysoja_033553, glysoja_033566, glysoja_033589, glysoja_033806, glysoja_033839, glysoja_033890, glysoja_033933, glysoja_034185, glysoja_034195, glysoja_034197, glysoja_034218, glysoja_034285, glysoja_034366, glysoja_034371, glysoja_034438, glysoja_034665, glysoja_034730, glysoja_034855, glysoja_035074, glysoja_035108, glysoja_035124,
glysoja_035196, glysoja_035261, glysoja_035264, glysoja_035308, glysoja_035328, glysoja_035348, glysoja_035547, glysoja_035643, glysoja_035885, glysoja_036071, glysoja_036135, glysoja_036143, glysoja_036412, glysoja_036413, glysoja_036574, glysoja_036637, glysoja_036732, glysoja_036733, glysoja_036952, glysoja_037070, glysoja_037150, glysoja_037281, glysoja_037294, glysoja_037419, glysoja_037506,
glysoja_037520, glysoja_037545, glysoja_037562, glysoja_037590, glysoja_037681, glysoja_037863, glysoja_037867, glysoja_037964, glysoja_038111, glysoja_038172, glysoja_038211, glysoja_038526, glysoja_038802, glysoja_038969, glysoja_039025, glysoja_039136, glysoja_039148, glysoja_039156, glysoja_039235, glysoja_039408, glysoja_039488, glysoja_039572, glysoja_039750, glysoja_039852, glysoja_039994,
glysoja_040000, glysoja_040173, glysoja_040190, glysoja_040238, glysoja_040275, glysoja_040404, glysoja_040452, glysoja_040687, glysoja_040692, glysoja_040693, glysoja_040858, glysoja_040927, glysoja_040978, glysoja_041084, glysoja_041176, glysoja_041218, glysoja_041229, glysoja_041521, glysoja_041701, glysoja_041771, glysoja_041915, glysoja_042162, glysoja_042165, glysoja_042249, glysoja_042454,
glysoja_042567, glysoja_042750, glysoja_042926, glysoja_042988, glysoja_043098, glysoja_043122, glysoja_043152, glysoja_043177, glysoja_043438, glysoja_043469, glysoja_043511, glysoja_043525, glysoja_043606, glysoja_043904, glysoja_044217, glysoja_044241, glysoja_044291, glysoja_044456, glysoja_044967, glysoja_045090, glysoja_045592, glysoja_045623, glysoja_045625, glysoja_045805, glysoja_045868,
glysoja_045893, glysoja_046007, glysoja_046158, glysoja_046641, glysoja_046742, glysoja_046747, glysoja_046776, glysoja_046802, glysoja_046846, glysoja_046847, glysoja_046935, glysoja_047028, glysoja_047105, glysoja_047309, glysoja_047323, glysoja_047329, glysoja_047372, glysoja_047440, glysoja_047476, glysoja_047604, glysoja_047628, glysoja_047837, glysoja_047936, glysoja_047955, glysoja_047982,
glysoja_048123, glysoja_048365, glysoja_048410, glysoja_048544, glysoja_048754, glysoja_048835, glysoja_048926, glysoja_048927, glysoja_048982, glysoja_049006, glysoja_049083, glysoja_049338, glysoja_049431, glysoja_049483, glysoja_049592, glysoja_049637, glysoja_049674, glysoja_049879, glysoja_050012, glysoja_050023, glysoja_050067

Regulon: glysoja_026110 targets
